Lipid IV(A) biosynthesis in Shinella fusca

Class: Glycolipid biosynthesis. Proteins placed by automatic annotation (unreviewed entries).

Sub-pathway: lipid IV(A) from (3R)-3-hydroxytetradecanoyl-[acyl-carrier-protein] and UDP-N-acetyl-alpha-D-glucosamine
Step 1 of 6: acyl-[acyl-carrier-protein]--UDP-N-acetylglucosamine O-acyltransferase (EC 2.3.1.129). Genes: lpxA (HNQ66_001163, A0A7W8DTV3)
  a (3R)-hydroxyacyl-[ACP] + UDP-N-acetyl-alpha-D-glucosamine = a UDP-3-O-[(3R)-3-hydroxyacyl]-N-acetyl-alpha-D-glucosamine + holo-[ACP] [RHEA:67812]
Step 2 of 6: UDP-3-O-acyl-N-acetylglucosamine deacetylase (EC 3.5.1.108). Genes: lpxC (HNQ66_000324, A0A7W7YRC9)
  a UDP-3-O-[(3R)-3-hydroxyacyl]-N-acetyl-alpha-D-glucosamine + H2O = a UDP-3-O-[(3R)-3-hydroxyacyl]-alpha-D-glucosamine + acetate [RHEA:67816]
Step 6 of 6: tetraacyldisaccharide 4'-kinase (EC 2.7.1.130). Genes: lpxK (HNQ66_004284, A0A7W7YYZ1)
  a lipid A disaccharide + ATP = a lipid IVA + ADP + H(+) [RHEA:67840]
